# Carubv10017779m.g targets (part 1 of 4)

Organism: Capsella rubella
Source: PlantRegMap
Method: promoter scan with the factor's binding motif, no further support

Genes with the motif in their promoter (6337):
Carubv10000010m.g, Carubv10000014m.g, Carubv10000015m.g, Carubv10000020m.g, Carubv10000021m.g, Carubv10000024m.g, Carubv10000025m.g, Carubv10000026m.g, Carubv10000034m.g, Carubv10000043m.g, Carubv10000051m.g, Carubv10000054m.g, Carubv10000057m.g, Carubv10000059m.g, Carubv10000061m.g, Carubv10000063m.g, Carubv10000066m.g, Carubv10000068m.g, Carubv10000071m.g, Carubv10000072m.g, Carubv10000076m.g, Carubv10000083m.g, Carubv10000090m.g, Carubv10000094m.g, Carubv10000095m.g,
Carubv10000100m.g, Carubv10000101m.g, Carubv10000105m.g, Carubv10000107m.g, Carubv10000111m.g, Carubv10000113m.g, Carubv10000114m.g, Carubv10000115m.g, Carubv10000120m.g, Carubv10000122m.g, Carubv10000123m.g, Carubv10000128m.g, Carubv10000132m.g, Carubv10000133m.g, Carubv10000140m.g, Carubv10000149m.g, Carubv10000150m.g, Carubv10000158m.g, Carubv10000168m.g, Carubv10000173m.g, Carubv10000179m.g, Carubv10000183m.g, Carubv10000186m.g, Carubv10000190m.g, Carubv10000196m.g,
Carubv10000198m.g, Carubv10000202m.g, Carubv10000203m.g, Carubv10000209m.g, Carubv10000210m.g, Carubv10000211m.g, Carubv10000214m.g, Carubv10000220m.g, Carubv10000223m.g, Carubv10000228m.g, Carubv10000229m.g, Carubv10000231m.g, Carubv10000234m.g, Carubv10000236m.g, Carubv10000237m.g, Carubv10000243m.g, Carubv10000254m.g, Carubv10000256m.g, Carubv10000257m.g, Carubv10000259m.g, Carubv10000261m.g, Carubv10000265m.g, Carubv10000271m.g, Carubv10000282m.g, Carubv10000297m.g,
Carubv10000300m.g, Carubv10000318m.g, Carubv10000330m.g, Carubv10000331m.g, Carubv10000333m.g, Carubv10000335m.g, Carubv10000336m.g, Carubv10000337m.g, Carubv10000339m.g, Carubv10000340m.g, Carubv10000344m.g, Carubv10000347m.g, Carubv10000356m.g, Carubv10000359m.g, Carubv10000362m.g, Carubv10000364m.g, Carubv10000365m.g, Carubv10000367m.g, Carubv10000368m.g, Carubv10000370m.g, Carubv10000374m.g, Carubv10000376m.g, Carubv10000377m.g, Carubv10000379m.g, Carubv10000380m.g,
Carubv10000381m.g, Carubv10000389m.g, Carubv10000392m.g, Carubv10000396m.g, Carubv10000402m.g, Carubv10000405m.g, Carubv10000409m.g, Carubv10000411m.g, Carubv10000418m.g, Carubv10000421m.g, Carubv10000422m.g, Carubv10000423m.g, Carubv10000426m.g, Carubv10000430m.g, Carubv10000437m.g, Carubv10000439m.g, Carubv10000441m.g, Carubv10000446m.g, Carubv10000449m.g, Carubv10000453m.g, Carubv10000457m.g, Carubv10000458m.g, Carubv10000464m.g, Carubv10000470m.g, Carubv10000472m.g,
Carubv10000474m.g, Carubv10000478m.g, Carubv10000479m.g, Carubv10000485m.g, Carubv10000488m.g, Carubv10000490m.g, Carubv10000493m.g, Carubv10000495m.g, Carubv10000505m.g, Carubv10000506m.g, Carubv10000512m.g, Carubv10000513m.g, Carubv10000519m.g, Carubv10000522m.g, Carubv10000525m.g, Carubv10000534m.g, Carubv10000537m.g, Carubv10000540m.g, Carubv10000546m.g, Carubv10000553m.g, Carubv10000556m.g, Carubv10000557m.g, Carubv10000564m.g, Carubv10000569m.g, Carubv10000573m.g,
Carubv10000581m.g, Carubv10000582m.g, Carubv10000600m.g, Carubv10000603m.g, Carubv10000609m.g, Carubv10000612m.g, Carubv10000613m.g, Carubv10000615m.g, Carubv10000620m.g, Carubv10000621m.g, Carubv10000625m.g, Carubv10000626m.g, Carubv10000627m.g, Carubv10000632m.g, Carubv10000635m.g, Carubv10000639m.g, Carubv10000647m.g, Carubv10000648m.g, Carubv10000653m.g, Carubv10000654m.g, Carubv10000658m.g, Carubv10000660m.g, Carubv10000661m.g, Carubv10000672m.g, Carubv10000683m.g,
Carubv10000688m.g, Carubv10000691m.g, Carubv10000693m.g, Carubv10000695m.g, Carubv10000696m.g, Carubv10000703m.g, Carubv10000705m.g, Carubv10000723m.g, Carubv10000732m.g, Carubv10000736m.g, Carubv10000742m.g, Carubv10000750m.g, Carubv10000754m.g, Carubv10000755m.g, Carubv10000765m.g, Carubv10000768m.g, Carubv10000777m.g, Carubv10000778m.g, Carubv10000779m.g, Carubv10000781m.g, Carubv10000785m.g, Carubv10000786m.g, Carubv10000789m.g, Carubv10000794m.g, Carubv10000798m.g,
Carubv10000799m.g, Carubv10000808m.g, Carubv10000815m.g, Carubv10000822m.g, Carubv10000823m.g, Carubv10000828m.g, Carubv10000829m.g, Carubv10000830m.g, Carubv10000835m.g, Carubv10000842m.g, Carubv10000844m.g, Carubv10000846m.g, Carubv10000847m.g, Carubv10000849m.g, Carubv10000851m.g, Carubv10000854m.g, Carubv10000856m.g, Carubv10000859m.g, Carubv10000861m.g, Carubv10000864m.g, Carubv10000872m.g, Carubv10000873m.g, Carubv10000876m.g, Carubv10000886m.g, Carubv10000888m.g,
Carubv10000897m.g, Carubv10000901m.g, Carubv10000904m.g, Carubv10000906m.g, Carubv10000908m.g, Carubv10000911m.g, Carubv10000913m.g, Carubv10000914m.g, Carubv10000916m.g, Carubv10000921m.g, Carubv10000925m.g, Carubv10000926m.g, Carubv10000930m.g, Carubv10000937m.g, Carubv10000938m.g, Carubv10000939m.g, Carubv10000946m.g, Carubv10000948m.g, Carubv10000949m.g, Carubv10000955m.g, Carubv10000956m.g, Carubv10000957m.g, Carubv10000960m.g, Carubv10000963m.g, Carubv10000965m.g,
Carubv10000966m.g, Carubv10000969m.g, Carubv10000974m.g, Carubv10000979m.g, Carubv10000997m.g, Carubv10000998m.g, Carubv10001015m.g, Carubv10001022m.g, Carubv10001027m.g, Carubv10001032m.g, Carubv10001042m.g, Carubv10001045m.g, Carubv10001048m.g, Carubv10001052m.g, Carubv10001055m.g, Carubv10001057m.g, Carubv10001061m.g, Carubv10001064m.g, Carubv10001065m.g, Carubv10001068m.g, Carubv10001080m.g, Carubv10001086m.g, Carubv10001092m.g, Carubv10001101m.g, Carubv10001102m.g,
Carubv10001110m.g, Carubv10001116m.g, Carubv10001122m.g, Carubv10001127m.g, Carubv10001131m.g, Carubv10001133m.g, Carubv10001136m.g, Carubv10001142m.g, Carubv10001146m.g, Carubv10001147m.g, Carubv10001154m.g, Carubv10001157m.g, Carubv10001162m.g, Carubv10001164m.g, Carubv10001168m.g, Carubv10001170m.g, Carubv10001175m.g, Carubv10001181m.g, Carubv10001190m.g, Carubv10001197m.g, Carubv10001202m.g, Carubv10001205m.g, Carubv10001210m.g, Carubv10001211m.g, Carubv10001213m.g,
Carubv10001219m.g, Carubv10001223m.g, Carubv10001225m.g, Carubv10001229m.g, Carubv10001230m.g, Carubv10001233m.g, Carubv10001242m.g, Carubv10001243m.g, Carubv10001244m.g, Carubv10001247m.g, Carubv10001250m.g, Carubv10001251m.g, Carubv10001253m.g, Carubv10001256m.g, Carubv10001261m.g, Carubv10001264m.g, Carubv10001265m.g, Carubv10001271m.g, Carubv10001280m.g, Carubv10001288m.g, Carubv10001289m.g, Carubv10001290m.g, Carubv10001296m.g, Carubv10001303m.g, Carubv10001304m.g,
Carubv10001305m.g, Carubv10001307m.g, Carubv10001309m.g, Carubv10001312m.g, Carubv10001315m.g, Carubv10001318m.g, Carubv10001319m.g, Carubv10001320m.g, Carubv10001321m.g, Carubv10001324m.g, Carubv10001328m.g, Carubv10001331m.g, Carubv10001336m.g, Carubv10001339m.g, Carubv10001340m.g, Carubv10001353m.g, Carubv10001356m.g, Carubv10001357m.g, Carubv10001364m.g, Carubv10001365m.g, Carubv10001366m.g, Carubv10001372m.g, Carubv10001373m.g, Carubv10001388m.g, Carubv10001391m.g,
Carubv10001394m.g, Carubv10001403m.g, Carubv10001406m.g, Carubv10001418m.g, Carubv10001420m.g, Carubv10001422m.g, Carubv10001432m.g, Carubv10001433m.g, Carubv10001454m.g, Carubv10001456m.g, Carubv10001459m.g, Carubv10001462m.g, Carubv10001467m.g, Carubv10001469m.g, Carubv10001472m.g, Carubv10001482m.g, Carubv10001483m.g, Carubv10001491m.g, Carubv10001494m.g, Carubv10001498m.g, Carubv10001504m.g, Carubv10001508m.g, Carubv10001511m.g, Carubv10001512m.g, Carubv10001513m.g,
Carubv10001518m.g, Carubv10001520m.g, Carubv10001526m.g, Carubv10001534m.g, Carubv10001536m.g, Carubv10001539m.g, Carubv10001543m.g, Carubv10001551m.g, Carubv10001558m.g, Carubv10001563m.g, Carubv10001574m.g, Carubv10001576m.g, Carubv10001579m.g, Carubv10001581m.g, Carubv10001582m.g, Carubv10001588m.g, Carubv10001590m.g, Carubv10001591m.g, Carubv10001595m.g, Carubv10001598m.g, Carubv10001608m.g, Carubv10001610m.g, Carubv10001611m.g, Carubv10001627m.g, Carubv10001629m.g,
Carubv10001640m.g, Carubv10001643m.g, Carubv10001644m.g, Carubv10001645m.g, Carubv10001652m.g, Carubv10001658m.g, Carubv10001660m.g, Carubv10001665m.g, Carubv10001679m.g, Carubv10001690m.g, Carubv10001695m.g, Carubv10001711m.g, Carubv10001712m.g, Carubv10001713m.g, Carubv10001716m.g, Carubv10001722m.g, Carubv10001726m.g, Carubv10001729m.g, Carubv10001731m.g, Carubv10001733m.g, Carubv10001734m.g, Carubv10001739m.g, Carubv10001741m.g, Carubv10001761m.g, Carubv10001764m.g,
Carubv10001767m.g, Carubv10001769m.g, Carubv10001778m.g, Carubv10001782m.g, Carubv10001783m.g, Carubv10001785m.g, Carubv10001787m.g, Carubv10001796m.g, Carubv10001798m.g, Carubv10001807m.g, Carubv10001809m.g, Carubv10001812m.g, Carubv10001813m.g, Carubv10001815m.g, Carubv10001818m.g, Carubv10001819m.g, Carubv10001820m.g, Carubv10001824m.g, Carubv10001826m.g, Carubv10001829m.g, Carubv10001830m.g, Carubv10001835m.g, Carubv10001840m.g, Carubv10001847m.g, Carubv10001848m.g,
Carubv10001850m.g, Carubv10001854m.g, Carubv10001858m.g, Carubv10001860m.g, Carubv10001874m.g, Carubv10001876m.g, Carubv10001881m.g, Carubv10001885m.g, Carubv10001891m.g, Carubv10001896m.g, Carubv10001899m.g, Carubv10001901m.g, Carubv10001902m.g, Carubv10001913m.g, Carubv10001920m.g, Carubv10001924m.g, Carubv10001928m.g, Carubv10001929m.g, Carubv10001930m.g, Carubv10001935m.g, Carubv10001940m.g, Carubv10001944m.g, Carubv10001956m.g, Carubv10001957m.g, Carubv10001958m.g,
Carubv10001959m.g, Carubv10001967m.g, Carubv10001972m.g, Carubv10001973m.g, Carubv10001974m.g, Carubv10001981m.g, Carubv10001982m.g, Carubv10001987m.g, Carubv10001993m.g, Carubv10001994m.g, Carubv10001995m.g, Carubv10002000m.g, Carubv10002004m.g, Carubv10002008m.g, Carubv10002013m.g, Carubv10002015m.g, Carubv10002017m.g, Carubv10002020m.g, Carubv10002023m.g, Carubv10002025m.g, Carubv10002033m.g, Carubv10002036m.g, Carubv10002038m.g, Carubv10002041m.g, Carubv10002045m.g,
Carubv10002056m.g, Carubv10002057m.g, Carubv10002059m.g, Carubv10002061m.g, Carubv10002064m.g, Carubv10002066m.g, Carubv10002073m.g, Carubv10002076m.g, Carubv10002079m.g, Carubv10002083m.g, Carubv10002087m.g, Carubv10002091m.g, Carubv10002093m.g, Carubv10002095m.g, Carubv10002098m.g, Carubv10002104m.g, Carubv10002106m.g, Carubv10002111m.g, Carubv10002113m.g, Carubv10002123m.g, Carubv10002126m.g, Carubv10002131m.g, Carubv10002146m.g, Carubv10002147m.g, Carubv10002149m.g,
Carubv10002160m.g, Carubv10002163m.g, Carubv10002166m.g, Carubv10002177m.g, Carubv10002189m.g, Carubv10002191m.g, Carubv10002192m.g, Carubv10002195m.g, Carubv10002196m.g, Carubv10002198m.g, Carubv10002211m.g, Carubv10002213m.g, Carubv10002218m.g, Carubv10002222m.g, Carubv10002230m.g, Carubv10002244m.g, Carubv10002255m.g, Carubv10002263m.g, Carubv10002269m.g, Carubv10002270m.g, Carubv10002273m.g, Carubv10002276m.g, Carubv10002278m.g, Carubv10002286m.g, Carubv10002297m.g,
Carubv10002300m.g, Carubv10002301m.g, Carubv10002303m.g, Carubv10002304m.g, Carubv10002306m.g, Carubv10002308m.g, Carubv10002312m.g, Carubv10002313m.g, Carubv10002317m.g, Carubv10002323m.g, Carubv10002327m.g, Carubv10002335m.g, Carubv10002338m.g, Carubv10002342m.g, Carubv10002349m.g, Carubv10002355m.g, Carubv10002362m.g, Carubv10002364m.g, Carubv10002365m.g, Carubv10002366m.g, Carubv10002376m.g, Carubv10002384m.g, Carubv10002411m.g, Carubv10002414m.g, Carubv10002417m.g,
Carubv10002422m.g, Carubv10002423m.g, Carubv10002432m.g, Carubv10002435m.g, Carubv10002439m.g, Carubv10002440m.g, Carubv10002448m.g, Carubv10002454m.g, Carubv10002457m.g, Carubv10002460m.g, Carubv10002461m.g, Carubv10002477m.g, Carubv10002480m.g, Carubv10002484m.g, Carubv10002487m.g, Carubv10002489m.g, Carubv10002491m.g, Carubv10002492m.g, Carubv10002494m.g, Carubv10002497m.g, Carubv10002498m.g, Carubv10002500m.g, Carubv10002503m.g, Carubv10002511m.g, Carubv10002516m.g,
Carubv10002520m.g, Carubv10002521m.g, Carubv10002526m.g, Carubv10002527m.g, Carubv10002535m.g, Carubv10002541m.g, Carubv10002554m.g, Carubv10002560m.g, Carubv10002564m.g, Carubv10002570m.g, Carubv10002583m.g, Carubv10002586m.g, Carubv10002588m.g, Carubv10002595m.g, Carubv10002596m.g, Carubv10002598m.g, Carubv10002600m.g, Carubv10002604m.g, Carubv10002605m.g, Carubv10002609m.g, Carubv10002615m.g, Carubv10002618m.g, Carubv10002619m.g, Carubv10002626m.g, Carubv10002634m.g,
Carubv10002637m.g, Carubv10002638m.g, Carubv10002639m.g, Carubv10002640m.g, Carubv10002650m.g, Carubv10002654m.g, Carubv10002672m.g, Carubv10002682m.g, Carubv10002688m.g, Carubv10002705m.g, Carubv10002707m.g, Carubv10002712m.g, Carubv10002719m.g, Carubv10002721m.g, Carubv10002724m.g, Carubv10002727m.g, Carubv10002729m.g, Carubv10002734m.g, Carubv10002735m.g, Carubv10002737m.g, Carubv10002740m.g, Carubv10002742m.g, Carubv10002750m.g, Carubv10002754m.g, Carubv10002756m.g,
Carubv10002761m.g, Carubv10002763m.g, Carubv10002768m.g, Carubv10002769m.g, Carubv10002775m.g, Carubv10002778m.g, Carubv10002785m.g, Carubv10002787m.g, Carubv10002792m.g, Carubv10002793m.g, Carubv10002806m.g, Carubv10002816m.g, Carubv10002817m.g, Carubv10002821m.g, Carubv10002822m.g, Carubv10002824m.g, Carubv10002831m.g, Carubv10002838m.g, Carubv10002839m.g, Carubv10002843m.g, Carubv10002845m.g, Carubv10002846m.g, Carubv10002857m.g, Carubv10002862m.g, Carubv10002863m.g,
Carubv10002867m.g, Carubv10002878m.g, Carubv10002879m.g, Carubv10002896m.g, Carubv10002905m.g, Carubv10002916m.g, Carubv10002924m.g, Carubv10002926m.g, Carubv10002928m.g, Carubv10002932m.g, Carubv10002942m.g, Carubv10002949m.g, Carubv10002950m.g, Carubv10002951m.g, Carubv10002952m.g, Carubv10002953m.g, Carubv10002964m.g, Carubv10002965m.g, Carubv10002970m.g, Carubv10002973m.g, Carubv10002978m.g, Carubv10002982m.g, Carubv10002985m.g, Carubv10002987m.g, Carubv10002989m.g,
Carubv10003005m.g, Carubv10003009m.g, Carubv10003016m.g, Carubv10003017m.g, Carubv10003023m.g, Carubv10003031m.g, Carubv10003033m.g, Carubv10003038m.g, Carubv10003042m.g, Carubv10003062m.g, Carubv10003063m.g, Carubv10003064m.g, Carubv10003065m.g, Carubv10003079m.g, Carubv10003088m.g, Carubv10003094m.g, Carubv10003100m.g, Carubv10003106m.g, Carubv10003107m.g, Carubv10003108m.g, Carubv10003109m.g, Carubv10003111m.g, Carubv10003113m.g, Carubv10003117m.g, Carubv10003119m.g,
Carubv10003124m.g, Carubv10003126m.g, Carubv10003130m.g, Carubv10003137m.g, Carubv10003140m.g, Carubv10003148m.g, Carubv10003150m.g, Carubv10003152m.g, Carubv10003166m.g, Carubv10003181m.g, Carubv10003186m.g, Carubv10003193m.g, Carubv10003199m.g, Carubv10003200m.g, Carubv10003201m.g, Carubv10003204m.g, Carubv10003211m.g, Carubv10003218m.g, Carubv10003219m.g, Carubv10003227m.g, Carubv10003238m.g, Carubv10003242m.g, Carubv10003243m.g, Carubv10003246m.g, Carubv10003253m.g,
Carubv10003259m.g, Carubv10003262m.g, Carubv10003265m.g, Carubv10003269m.g, Carubv10003273m.g, Carubv10003275m.g, Carubv10003294m.g, Carubv10003299m.g, Carubv10003308m.g, Carubv10003314m.g, Carubv10003318m.g, Carubv10003322m.g, Carubv10003324m.g, Carubv10003325m.g, Carubv10003326m.g, Carubv10003340m.g, Carubv10003345m.g, Carubv10003347m.g, Carubv10003348m.g, Carubv10003366m.g, Carubv10003370m.g, Carubv10003371m.g, Carubv10003372m.g, Carubv10003381m.g, Carubv10003384m.g,
Carubv10003402m.g, Carubv10003403m.g, Carubv10003425m.g, Carubv10003441m.g, Carubv10003447m.g, Carubv10003456m.g, Carubv10003457m.g, Carubv10003460m.g, Carubv10003468m.g, Carubv10003470m.g, Carubv10003471m.g, Carubv10003474m.g, Carubv10003485m.g, Carubv10003486m.g, Carubv10003489m.g, Carubv10003491m.g, Carubv10003492m.g, Carubv10003494m.g, Carubv10003497m.g, Carubv10003502m.g, Carubv10003503m.g, Carubv10003505m.g, Carubv10003507m.g, Carubv10003509m.g, Carubv10003510m.g,
Carubv10003513m.g, Carubv10003515m.g, Carubv10003523m.g, Carubv10003538m.g, Carubv10003543m.g, Carubv10003545m.g, Carubv10003547m.g, Carubv10003549m.g, Carubv10003567m.g, Carubv10003571m.g, Carubv10003581m.g, Carubv10003583m.g, Carubv10003586m.g, Carubv10003594m.g, Carubv10003601m.g, Carubv10003610m.g, Carubv10003612m.g, Carubv10003617m.g, Carubv10003622m.g, Carubv10003623m.g, Carubv10003627m.g, Carubv10003631m.g, Carubv10003637m.g, Carubv10003640m.g, Carubv10003641m.g,
Carubv10003644m.g, Carubv10003648m.g, Carubv10003651m.g, Carubv10003659m.g, Carubv10003660m.g, Carubv10003670m.g, Carubv10003676m.g, Carubv10003677m.g, Carubv10003678m.g, Carubv10003679m.g, Carubv10003680m.g, Carubv10003687m.g, Carubv10003688m.g, Carubv10003691m.g, Carubv10003702m.g, Carubv10003706m.g, Carubv10003707m.g, Carubv10003709m.g, Carubv10003712m.g, Carubv10003715m.g, Carubv10003724m.g, Carubv10003726m.g, Carubv10003730m.g, Carubv10003735m.g, Carubv10003742m.g,
Carubv10003743m.g, Carubv10003749m.g, Carubv10003750m.g, Carubv10003755m.g, Carubv10003758m.g, Carubv10003760m.g, Carubv10003762m.g, Carubv10003766m.g, Carubv10003768m.g, Carubv10003778m.g, Carubv10003781m.g, Carubv10003785m.g, Carubv10003787m.g, Carubv10003789m.g, Carubv10003798m.g, Carubv10003803m.g, Carubv10003811m.g, Carubv10003816m.g, Carubv10003830m.g, Carubv10003831m.g, Carubv10003846m.g, Carubv10003851m.g, Carubv10003854m.g, Carubv10003855m.g, Carubv10003856m.g,
Carubv10003857m.g, Carubv10003859m.g, Carubv10003869m.g, Carubv10003871m.g, Carubv10003874m.g, Carubv10003881m.g, Carubv10003895m.g, Carubv10003896m.g, Carubv10003904m.g, Carubv10003911m.g, Carubv10003921m.g, Carubv10003928m.g, Carubv10003931m.g, Carubv10003935m.g, Carubv10003937m.g, Carubv10003978m.g, Carubv10003979m.g, Carubv10003982m.g, Carubv10003985m.g, Carubv10003989m.g, Carubv10003998m.g, Carubv10004014m.g, Carubv10004016m.g, Carubv10004023m.g, Carubv10004029m.g,
Carubv10004031m.g, Carubv10004039m.g, Carubv10004041m.g, Carubv10004061m.g, Carubv10004068m.g, Carubv10004075m.g, Carubv10004077m.g, Carubv10004082m.g, Carubv10004083m.g, Carubv10004084m.g, Carubv10004085m.g, Carubv10004087m.g, Carubv10004096m.g, Carubv10004097m.g, Carubv10004102m.g, Carubv10004103m.g, Carubv10004105m.g, Carubv10004107m.g, Carubv10004110m.g, Carubv10004114m.g, Carubv10004116m.g, Carubv10004117m.g, Carubv10004119m.g, Carubv10004126m.g, Carubv10004127m.g,
Carubv10004128m.g, Carubv10004132m.g, Carubv10004134m.g, Carubv10004145m.g, Carubv10004146m.g, Carubv10004147m.g, Carubv10004149m.g, Carubv10004156m.g, Carubv10004158m.g, Carubv10004160m.g, Carubv10004164m.g, Carubv10004166m.g, Carubv10004167m.g, Carubv10004170m.g, Carubv10004178m.g, Carubv10004179m.g, Carubv10004187m.g, Carubv10004188m.g, Carubv10004189m.g, Carubv10004191m.g, Carubv10004194m.g, Carubv10004214m.g, Carubv10004216m.g, Carubv10004219m.g, Carubv10004231m.g,
Carubv10004234m.g, Carubv10004247m.g, Carubv10004260m.g, Carubv10004261m.g, Carubv10004267m.g, Carubv10004279m.g, Carubv10004284m.g, Carubv10004292m.g, Carubv10004296m.g, Carubv10004297m.g, Carubv10004302m.g, Carubv10004303m.g, Carubv10004308m.g, Carubv10004309m.g, Carubv10004313m.g, Carubv10004319m.g, Carubv10004322m.g, Carubv10004329m.g, Carubv10004331m.g, Carubv10004339m.g, Carubv10004341m.g, Carubv10004342m.g, Carubv10004345m.g, Carubv10004360m.g, Carubv10004367m.g,
Carubv10004371m.g, Carubv10004374m.g, Carubv10004375m.g, Carubv10004376m.g, Carubv10004381m.g, Carubv10004382m.g, Carubv10004386m.g, Carubv10004392m.g, Carubv10004396m.g, Carubv10004404m.g, Carubv10004406m.g, Carubv10004419m.g, Carubv10004421m.g, Carubv10004433m.g, Carubv10004437m.g, Carubv10004439m.g, Carubv10004443m.g, Carubv10004447m.g, Carubv10004448m.g, Carubv10004449m.g, Carubv10004454m.g, Carubv10004465m.g, Carubv10004468m.g, Carubv10004473m.g, Carubv10004479m.g,
Carubv10004481m.g, Carubv10004491m.g, Carubv10004495m.g, Carubv10004497m.g, Carubv10004500m.g, Carubv10004511m.g, Carubv10004512m.g, Carubv10004521m.g, Carubv10004522m.g, Carubv10004524m.g, Carubv10004525m.g, Carubv10004527m.g, Carubv10004528m.g, Carubv10004529m.g, Carubv10004534m.g, Carubv10004535m.g, Carubv10004537m.g, Carubv10004542m.g, Carubv10004543m.g, Carubv10004553m.g, Carubv10004557m.g, Carubv10004559m.g, Carubv10004569m.g, Carubv10004573m.g, Carubv10004591m.g,
Carubv10004597m.g, Carubv10004601m.g, Carubv10004609m.g, Carubv10004611m.g, Carubv10004613m.g, Carubv10004614m.g, Carubv10004615m.g, Carubv10004617m.g, Carubv10004619m.g, Carubv10004620m.g, Carubv10004621m.g, Carubv10004624m.g, Carubv10004627m.g, Carubv10004629m.g, Carubv10004632m.g, Carubv10004640m.g, Carubv10004645m.g, Carubv10004646m.g, Carubv10004649m.g, Carubv10004650m.g, Carubv10004652m.g, Carubv10004653m.g, Carubv10004655m.g, Carubv10004657m.g, Carubv10004660m.g,
Carubv10004661m.g, Carubv10004670m.g, Carubv10004672m.g, Carubv10004674m.g, Carubv10004676m.g, Carubv10004678m.g, Carubv10004679m.g, Carubv10004680m.g, Carubv10004684m.g, Carubv10004685m.g, Carubv10004700m.g, Carubv10004706m.g, Carubv10004707m.g, Carubv10004710m.g, Carubv10004713m.g, Carubv10004714m.g, Carubv10004719m.g, Carubv10004724m.g, Carubv10004731m.g, Carubv10004732m.g, Carubv10004734m.g, Carubv10004735m.g, Carubv10004745m.g, Carubv10004749m.g, Carubv10004750m.g,
Carubv10004754m.g, Carubv10004758m.g, Carubv10004759m.g, Carubv10004767m.g, Carubv10004774m.g, Carubv10004780m.g, Carubv10004784m.g, Carubv10004786m.g, Carubv10004787m.g, Carubv10004792m.g, Carubv10004795m.g, Carubv10004798m.g, Carubv10004799m.g, Carubv10004802m.g, Carubv10004806m.g, Carubv10004808m.g, Carubv10004814m.g, Carubv10004815m.g, Carubv10004823m.g, Carubv10004825m.g, Carubv10004834m.g, Carubv10004835m.g, Carubv10004841m.g, Carubv10004843m.g, Carubv10004849m.g,
Carubv10004863m.g, Carubv10004867m.g, Carubv10004868m.g, Carubv10004870m.g, Carubv10004871m.g, Carubv10004874m.g, Carubv10004883m.g, Carubv10004884m.g, Carubv10004886m.g, Carubv10004887m.g, Carubv10004889m.g, Carubv10004890m.g, Carubv10004892m.g, Carubv10004896m.g, Carubv10004909m.g, Carubv10004910m.g, Carubv10004911m.g, Carubv10004913m.g, Carubv10004922m.g, Carubv10004925m.g, Carubv10004930m.g, Carubv10004933m.g, Carubv10004935m.g, Carubv10004938m.g, Carubv10004943m.g,
Carubv10004944m.g, Carubv10004947m.g, Carubv10004951m.g, Carubv10004954m.g, Carubv10004959m.g, Carubv10004964m.g, Carubv10004967m.g, Carubv10004968m.g, Carubv10004972m.g, Carubv10004977m.g, Carubv10004984m.g, Carubv10004986m.g, Carubv10004998m.g, Carubv10004999m.g, Carubv10005003m.g, Carubv10005015m.g, Carubv10005019m.g, Carubv10005030m.g, Carubv10005034m.g, Carubv10005039m.g, Carubv10005042m.g, Carubv10005047m.g, Carubv10005048m.g, Carubv10005053m.g, Carubv10005055m.g,
Carubv10005057m.g, Carubv10005058m.g, Carubv10005059m.g, Carubv10005064m.g, Carubv10005069m.g, Carubv10005071m.g, Carubv10005074m.g, Carubv10005085m.g, Carubv10005086m.g, Carubv10005087m.g, Carubv10005091m.g, Carubv10005096m.g, Carubv10005099m.g, Carubv10005113m.g, Carubv10005116m.g, Carubv10005119m.g, Carubv10005120m.g, Carubv10005127m.g, Carubv10005131m.g, Carubv10005142m.g, Carubv10005143m.g, Carubv10005151m.g, Carubv10005153m.g, Carubv10005157m.g, Carubv10005161m.g,
Carubv10005165m.g, Carubv10005175m.g, Carubv10005176m.g, Carubv10005178m.g, Carubv10005180m.g, Carubv10005186m.g, Carubv10005196m.g, Carubv10005200m.g, Carubv10005201m.g, Carubv10005203m.g, Carubv10005205m.g, Carubv10005212m.g, Carubv10005213m.g, Carubv10005215m.g, Carubv10005221m.g, Carubv10005228m.g, Carubv10005229m.g, Carubv10005233m.g, Carubv10005234m.g, Carubv10005243m.g, Carubv10005244m.g, Carubv10005254m.g, Carubv10005261m.g, Carubv10005274m.g, Carubv10005275m.g,
Carubv10005276m.g, Carubv10005279m.g, Carubv10005280m.g, Carubv10005282m.g, Carubv10005283m.g, Carubv10005293m.g, Carubv10005297m.g, Carubv10005300m.g, Carubv10005303m.g, Carubv10005309m.g, Carubv10005312m.g, Carubv10005314m.g, Carubv10005320m.g, Carubv10005326m.g, Carubv10005329m.g, Carubv10005334m.g, Carubv10005340m.g, Carubv10005341m.g, Carubv10005361m.g, Carubv10005363m.g, Carubv10005369m.g, Carubv10005370m.g, Carubv10005371m.g, Carubv10005376m.g, Carubv10005382m.g,
Carubv10005387m.g, Carubv10005401m.g, Carubv10005406m.g, Carubv10005408m.g, Carubv10005412m.g, Carubv10005413m.g, Carubv10005416m.g, Carubv10005422m.g, Carubv10005427m.g, Carubv10005430m.g, Carubv10005434m.g, Carubv10005436m.g, Carubv10005437m.g, Carubv10005453m.g, Carubv10005458m.g, Carubv10005460m.g, Carubv10005463m.g, Carubv10005466m.g, Carubv10005479m.g, Carubv10005489m.g, Carubv10005497m.g, Carubv10005498m.g, Carubv10005499m.g, Carubv10005505m.g, Carubv10005508m.g,
Carubv10005514m.g, Carubv10005516m.g, Carubv10005519m.g, Carubv10005520m.g, Carubv10005522m.g, Carubv10005523m.g, Carubv10005532m.g, Carubv10005533m.g, Carubv10005536m.g, Carubv10005540m.g, Carubv10005548m.g, Carubv10005549m.g, Carubv10005551m.g, Carubv10005555m.g, Carubv10005559m.g, Carubv10005563m.g, Carubv10005567m.g, Carubv10005572m.g, Carubv10005573m.g, Carubv10005575m.g, Carubv10005578m.g, Carubv10005582m.g, Carubv10005584m.g, Carubv10005586m.g, Carubv10005590m.g,
Carubv10005599m.g, Carubv10005601m.g, Carubv10005606m.g, Carubv10005618m.g, Carubv10005620m.g, Carubv10005625m.g, Carubv10005629m.g, Carubv10005651m.g, Carubv10005657m.g, Carubv10005669m.g, Carubv10005671m.g, Carubv10005674m.g, Carubv10005679m.g, Carubv10005683m.g, Carubv10005684m.g, Carubv10005697m.g, Carubv10005698m.g, Carubv10005705m.g, Carubv10005709m.g, Carubv10005711m.g, Carubv10005715m.g, Carubv10005722m.g, Carubv10005727m.g, Carubv10005734m.g, Carubv10005735m.g,
Carubv10005738m.g, Carubv10005740m.g, Carubv10005742m.g, Carubv10005744m.g, Carubv10005763m.g, Carubv10005765m.g, Carubv10005773m.g, Carubv10005774m.g, Carubv10005776m.g, Carubv10005778m.g, Carubv10005779m.g, Carubv10005780m.g, Carubv10005781m.g, Carubv10005794m.g, Carubv10005802m.g, Carubv10005804m.g, Carubv10005809m.g, Carubv10005810m.g, Carubv10005824m.g, Carubv10005828m.g, Carubv10005832m.g, Carubv10005836m.g, Carubv10005838m.g, Carubv10005840m.g, Carubv10005846m.g,
Carubv10005850m.g, Carubv10005853m.g, Carubv10005859m.g, Carubv10005861m.g, Carubv10005867m.g, Carubv10005869m.g, Carubv10005870m.g, Carubv10005887m.g, Carubv10005888m.g, Carubv10005889m.g, Carubv10005895m.g, Carubv10005902m.g, Carubv10005907m.g, Carubv10005908m.g, Carubv10005912m.g, Carubv10005913m.g, Carubv10005914m.g, Carubv10005918m.g, Carubv10005919m.g, Carubv10005921m.g, Carubv10005937m.g, Carubv10005941m.g, Carubv10005952m.g, Carubv10005954m.g, Carubv10005956m.g,
Carubv10005957m.g, Carubv10005958m.g, Carubv10005960m.g, Carubv10005967m.g, Carubv10005969m.g, Carubv10005974m.g, Carubv10005978m.g, Carubv10005981m.g, Carubv10005995m.g, Carubv10005996m.g, Carubv10005998m.g, Carubv10006012m.g, Carubv10006026m.g, Carubv10006032m.g, Carubv10006036m.g, Carubv10006047m.g, Carubv10006054m.g, Carubv10006056m.g, Carubv10006057m.g, Carubv10006063m.g, Carubv10006073m.g, Carubv10006079m.g, Carubv10006081m.g, Carubv10006083m.g, Carubv10006084m.g,
Carubv10006087m.g, Carubv10006088m.g, Carubv10006091m.g, Carubv10006094m.g, Carubv10006102m.g, Carubv10006112m.g, Carubv10006115m.g, Carubv10006122m.g, Carubv10006133m.g, Carubv10006139m.g, Carubv10006140m.g, Carubv10006159m.g, Carubv10006164m.g, Carubv10006172m.g, Carubv10006174m.g, Carubv10006180m.g, Carubv10006187m.g, Carubv10006197m.g, Carubv10006201m.g, Carubv10006205m.g, Carubv10006213m.g, Carubv10006216m.g, Carubv10006219m.g, Carubv10006223m.g, Carubv10006239m.g,
Carubv10006240m.g, Carubv10006251m.g, Carubv10006252m.g, Carubv10006253m.g, Carubv10006255m.g, Carubv10006259m.g, Carubv10006263m.g, Carubv10006265m.g, Carubv10006270m.g, Carubv10006272m.g, Carubv10006279m.g, Carubv10006288m.g, Carubv10006300m.g, Carubv10006302m.g, Carubv10006307m.g, Carubv10006308m.g, Carubv10006312m.g, Carubv10006313m.g, Carubv10006314m.g, Carubv10006324m.g, Carubv10006327m.g, Carubv10006328m.g, Carubv10006342m.g, Carubv10006348m.g, Carubv10006350m.g,
Carubv10006357m.g, Carubv10006359m.g, Carubv10006361m.g, Carubv10006365m.g, Carubv10006371m.g, Carubv10006372m.g, Carubv10006377m.g, Carubv10006382m.g, Carubv10006383m.g, Carubv10006384m.g, Carubv10006385m.g, Carubv10006396m.g, Carubv10006397m.g, Carubv10006414m.g, Carubv10006421m.g, Carubv10006424m.g, Carubv10006432m.g, Carubv10006436m.g, Carubv10006440m.g, Carubv10006441m.g, Carubv10006444m.g, Carubv10006455m.g, Carubv10006456m.g, Carubv10006462m.g, Carubv10006469m.g,
Carubv10006472m.g, Carubv10006473m.g, Carubv10006474m.g, Carubv10006487m.g, Carubv10006496m.g, Carubv10006512m.g, Carubv10006514m.g, Carubv10006523m.g, Carubv10006528m.g, Carubv10006529m.g, Carubv10006531m.g, Carubv10006532m.g, Carubv10006538m.g, Carubv10006540m.g, Carubv10006553m.g, Carubv10006554m.g, Carubv10006559m.g, Carubv10006565m.g, Carubv10006572m.g, Carubv10006575m.g, Carubv10006577m.g, Carubv10006589m.g, Carubv10006593m.g, Carubv10006599m.g, Carubv10006602m.g,
Carubv10006603m.g, Carubv10006605m.g, Carubv10006610m.g, Carubv10006619m.g, Carubv10006620m.g, Carubv10006624m.g, Carubv10006629m.g, Carubv10006638m.g, Carubv10006648m.g, Carubv10006649m.g, Carubv10006662m.g, Carubv10006667m.g, Carubv10006670m.g, Carubv10006676m.g, Carubv10006678m.g, Carubv10006684m.g, Carubv10006691m.g, Carubv10006692m.g, Carubv10006696m.g, Carubv10006700m.g, Carubv10006703m.g, Carubv10006711m.g, Carubv10006719m.g, Carubv10006721m.g, Carubv10006722m.g,
Carubv10006737m.g, Carubv10006743m.g, Carubv10006744m.g, Carubv10006751m.g, Carubv10006765m.g, Carubv10006767m.g, Carubv10006779m.g, Carubv10006781m.g, Carubv10006784m.g, Carubv10006785m.g, Carubv10006792m.g, Carubv10006806m.g, Carubv10006810m.g, Carubv10006813m.g, Carubv10006820m.g, Carubv10006825m.g, Carubv10006826m.g, Carubv10006827m.g, Carubv10006845m.g, Carubv10006852m.g, Carubv10006856m.g, Carubv10006865m.g, Carubv10006867m.g, Carubv10006870m.g, Carubv10006879m.g,
Carubv10006889m.g, Carubv10006906m.g, Carubv10006915m.g, Carubv10006921m.g, Carubv10006922m.g, Carubv10006934m.g, Carubv10006936m.g, Carubv10006937m.g, Carubv10006939m.g, Carubv10006940m.g, Carubv10006942m.g, Carubv10006953m.g, Carubv10006954m.g, Carubv10006960m.g, Carubv10006965m.g, Carubv10006970m.g, Carubv10006971m.g, Carubv10006975m.g, Carubv10006977m.g, Carubv10006985m.g, Carubv10006989m.g, Carubv10007012m.g, Carubv10007017m.g, Carubv10007025m.g, Carubv10007026m.g,
Carubv10007030m.g, Carubv10007040m.g, Carubv10007041m.g, Carubv10007051m.g, Carubv10007062m.g, Carubv10007076m.g, Carubv10007086m.g, Carubv10007089m.g, Carubv10007096m.g, Carubv10007099m.g, Carubv10007103m.g, Carubv10007114m.g, Carubv10007118m.g, Carubv10007124m.g, Carubv10007136m.g, Carubv10007138m.g, Carubv10007141m.g, Carubv10007151m.g, Carubv10007152m.g, Carubv10007153m.g, Carubv10007161m.g, Carubv10007167m.g, Carubv10007180m.g, Carubv10007183m.g, Carubv10007185m.g,
Carubv10007188m.g, Carubv10007192m.g, Carubv10007194m.g, Carubv10007202m.g, Carubv10007210m.g, Carubv10007224m.g, Carubv10007246m.g, Carubv10007247m.g, Carubv10007254m.g, Carubv10007256m.g, Carubv10007262m.g, Carubv10007267m.g, Carubv10007275m.g, Carubv10007277m.g, Carubv10007280m.g, Carubv10007281m.g, Carubv10007282m.g, Carubv10007283m.g, Carubv10007286m.g, Carubv10007293m.g, Carubv10007294m.g, Carubv10007297m.g, Carubv10007300m.g, Carubv10007304m.g, Carubv10007314m.g
